A KEGG organism pathway
Organism: Antechinus flavipes (yellow-footed antechinus) (Eukaryotes > Animals > Mammals > other Metatheria)
Projected from a reference pathway through KEGG orthologs, so not all of it need apply to this organism.

Interactions and regulation (reference wiring, genes placed by orthology)
* LAMA1/LAMA2 binds DAG1.
* DAG1 binds DAG1.
* SSPN binds the complex of SGCD + SGCG/SGCZ + SGCB + SGCA/SGCE.
* The complex of SGCD + SGCG/SGCZ + SGCB + SGCA/SGCE binds DAG1.
* CAV3 binds NOS1.
* NOS1 binds the complex of SNTA1 + DTNA.
* Calcium cation activates RYR2.
* CDH2 binds CDH2.
* CTNNB1 activates TCF7 group (TCF7, TCF7L1, TCF7L2, LEF1).
* JUP activates TCF7 group.
* 127543922 [DSC2] has lost its interaction with 127543922 [DSC2].
* DSG2 has lost its interaction with DSG2.
* 127543922 [DSC2] has lost its interaction with DSG2.
* GJA1 binds GJA1.
* DSG2 has lost its interaction with 127543922 [DSC2].

Genes
* CTNNB1 (127539437): catenin beta-1 isoform X1 [K02105]
* TCF7 (127549825): transcription factor 7 isoform X1 [K02620]
* TCF7L1 (127547432): transcription factor 7-like 1 [K04490]
* TCF7L2 (127551589): transcription factor 7-like 2 isoform X1 [K04491]
* LEF1 (127539946): lymphoid enhancer-binding factor 1 isoform X1 [K04492]
* CACNA1C (127564847): voltage-dependent L-type calcium channel subunit alpha-1C [K04850]
* CACNA1D (127550201): voltage-dependent L-type calcium channel subunit alpha-1D [K04851]
* CACNA1F (127543177): LOW QUALITY PROTEIN: voltage-dependent L-type calcium channel subunit alpha-1F [K04853]
* CACNA1S (127562742): voltage-dependent L-type calcium channel subunit alpha-1S isoform X1 [K04857]
* CACNA2D1 (127538102): voltage-dependent calcium channel alpha-2/delta-1 [K04858]
* CACNA2D2 (127554393): voltage-dependent calcium channel alpha-2/delta-2 [K04859]
* CACNA2D3 (127550253): voltage-dependent calcium channel alpha-2/delta-3 [K04860]
* CACNA2D4 (127538669): voltage-dependent calcium channel alpha-2/delta-4 [K04861]
* CACNB1 (127560227): voltage-dependent calcium channel beta-1 [K04862]
* CACNB2 (127564291): voltage-dependent calcium channel beta-2 [K04863]
* CACNB4 (127554658): voltage-dependent calcium channel beta-4 [K04865]
* CACNG1 (127560575): voltage-dependent calcium channel gamma-1 [K04866]
* CACNG2 (127538132): voltage-dependent calcium channel gamma-2 [K04867]
* CACNG3 (127541991): voltage-dependent calcium channel gamma-3 [K04868]
* CACNG4 (127560573): voltage-dependent calcium channel gamma-4 [K04869]
* CACNG6 (127556517): voltage-dependent calcium channel gamma-6 [K04871]
* CACNG7 (127556521): voltage-dependent calcium channel gamma-7 [K04872]
* CACNG8 (127556519): voltage-dependent calcium channel gamma-8 [K04873]
* RYR2 (127561282): ryanodine receptor 2 [K04962]
* LAMA1 (127544008): laminin subunit alpha-1 [K05637]
* LAMA2 (127562197): laminin subunit alpha-2 [K05637]
* CTNNA2 (127547422): catenin alpha-2 isoform X1 [K05691]
* CTNNA1 (127549968): catenin alpha-1 [K05691]
* CTNNA3 (127552111): catenin alpha-3 isoform X1 [K05691]
* 127540814: actin-3 isoform X1 [K05692]
* 127542395: actin, cytoplasmic 1-like [K05692]
* 127547611: actin, cytoskeletal 4-like [K05692]
* 127551984: actin, cytoplasmic type 5 [K05692]
* ACTG1 (127560651): actin, cytoplasmic 2 [K05692]
* ACTB (127563434): actin, cytoplasmic 1 isoform X1 [K05692]
* ITGB1 (127539184): integrin beta-1 isoform X1 [K05719]
* DAG1 (127554771): dystroglycan 1 [K06265]
* ITGA2B (127560346): integrin alpha-IIb isoform X1 [K06476]
* ITGA1 (127557222): integrin alpha-1 [K06480]
* ITGA2 (127544486): integrin alpha-2 [K06481]
* ITGA3 (127560313): integrin alpha-3 isoform X1 [K06482]
* ITGA4 (127554505): integrin alpha-4 isoform X1 [K06483]
* ITGA5 (127539366): integrin alpha-5 [K06484]
* ITGA6 (127557764): integrin alpha-6 isoform X1 [K06485]
* ITGAV (127554490): integrin alpha-V isoform X1 [K06487]
* ITGB3 (127560390): integrin beta-3 [K06493]
* ITGB4 (127560462): integrin beta-4 isoform X1 [K06525]
* ITGA7 (127539244): integrin alpha 7 [K06583]
* ITGA8 (127563947): integrin alpha 8 [K06584]
* ITGA10 (127559162): integrin alpha 10 [K06586]
* ITGA11 (127546881): integrin alpha 11 [K06587]
* ITGB5 (127554160): integrin beta-5 [K06588]
* ITGB6 (127554622): integrin beta 6 [K06589]
* ITGB7 (127539416): integrin beta 7 [K06590]
* ITGB8 (127539163): integrin beta 8 [K06591]
* CDH2 (127543927): cadherin-2 [K06736]
* GJA1 (127562158): gap junction alpha-1 protein [K07372]
* DSG2 (127546831): desmoglein 2 [K07597]
* 127543922: desmocollin 2 [K07601]
* DES (127553071): desmin [K07610]
* JUP (127560145): junction plakoglobin [K10056]
* DSP (127544194): desmoplakin isoform X1 [K10381]
* SGCD (127550129): delta-sarcoglycan [K12563]
* SGCG (127554748): gamma-sarcoglycan [K12564]
* SGCA (127560317): alpha-sarcoglycan [K12565]
* SGCB (127541361): beta-sarcoglycan [K12566]
* EMD (127542465): emerin [K12569]
* LMNA (127559791): lamin [K12641]
* PKP2 (127538397): plakophilin 2 [K12642]
* CAV3 (127548380): caveolin-3 [K12959]
* NOS1 (127545521): nitric-oxide synthase, brain [K13240; EC 1.14.13.39]
* ACTN3 (127540316): alpha-actinin-3 [K21073]
* ACTN2 (127559625): alpha-actinin-2 isoform X1 [K21073]
* SSPN (127564525): sarcospan [K22194]
* SNTA1 (127550322): alpha-syntrophin [K24063]
* DTNA (127543898): dystrobrevin alpha [K26998]
* SGCE (127563985): epsilon-sarcoglycan [K27061]
* SGCZ (127540616): zeta-sarcoglycan [K27062]

The pathway described above: Arrhythmogenic right ventricular cardiomyopathy - Antechinus flavipes (yellow-footed antechinus)
KEGG pathway afz05412
Class: Human Diseases > Cardiovascular disease
